Peroxisomal fatty acid beta-oxidation in Diutina rugosa

Class: Lipid metabolism. Proteins placed by automatic annotation (unreviewed entries).

Member: acyl-CoA oxidase (EC 1.3.3.6). Genes: DIURU_005319 (A0A642UE05), DIURU_005318 (A0A642UE10), DIURU_005086 (A0A642UEJ6), DIURU_000979 (A0A642UXR3), DIURU_001979 (A0A642UY28)
  a 2,3-saturated acyl-CoA + O2 = a (2E)-enoyl-CoA + H2O2 [RHEA:38959]
